Glutathione metabolism - Brachybacterium kimchii
KEGG pathway bki00480
Organism: Brachybacterium kimchii (Prokaryotes > Bacteria > Actinomycetota > Brachybacterium)
Genes are placed on KEGG's reference pathway by orthology. The organism may not use every step.
Class: Metabolism > Metabolism of other amino acids

Reactions:
- 5-Oxoproline => L-Glutamate. ATP + 5-Oxoproline + 2 H2O <=> ADP + Orthophosphate + L-Glutamate (R00251, EC 3.5.2.9). Catalysed by 5-oxoprolinase (ATP-hydrolysing) subunit A: M4486_12710.
- Glutathione => Glutathione disulfide. Hydrogen peroxide + 2 Glutathione <=> Glutathione disulfide + 2 H2O (R00274, EC 1.11.1.9). Catalysed by glutathione peroxidase: M4486_17230, M4486_19305.
- Cys-Gly => Glycine + L-Cysteine. Cys-Gly + H2O <=> L-Cysteine + Glycine (R00899, EC 3.4.11.1, 3.4.11.2). Catalysed by leucyl aminopeptidase: M4486_05320; aminopeptidase N: pepN (M4486_07755).
- R-S-Cysteinylglycine => S-Substituted L-cysteine + Glycine. R-S-Cysteinylglycine + H2O <=> S-Substituted L-cysteine + Glycine (R04951, EC 3.4.11.1, 3.4.11.2). Catalysed by leucyl aminopeptidase: M4486_05320; aminopeptidase N: pepN.
- NADP+ => NADPH. Isocitrate + NADP+ <=> 2-Oxoglutarate + CO2 + NADPH + H+ (R00267, EC 1.1.1.42). Catalysed by isocitrate dehydrogenase: M4486_00970.
- NADP+ => NADPH. 6-Phospho-D-gluconate + NADP+ <=> D-Ribulose 5-phosphate + CO2 + NADPH + H+ (R01528, EC 1.1.1.44). Catalysed by 6-phosphogluconate dehydrogenase: gndA (M4486_18700).
- NADP+ => NADPH. beta-D-Glucose 6-phosphate + NADP+ <=> D-Glucono-1,5-lactone 6-phosphate + NADPH + H+ (R02736, EC 1.1.1.363, 1.1.1.49). Catalysed by glucose-6-phosphate 1-dehydrogenase: zwf (M4486_05930).
